One subsystem of Path2Models BMID000000142047, a genome-scale metabolic model of Candida albicans (strain SC5314 / ATCC MYA-2876): 64 reactions and 124 genes.
The model assigns no subsystems; reactions are grouped by the KEGG pathway of their KEGG reaction, so a group may be only a fragment of its pathway. Arrows are two-way because the pipeline did not curate directions.

1. (S)-dihydroorotate:fumarate oxidoreductase, EC 1.3.98.1
   orotate + succinate(2-) ⇌ (S)-dihydroorotate + fumarate(2-)  (intracellular)
   Genes: CaO19_12299 or CaO19_4836

2. (S)-dihydroorotate amidohydrolase, EC 3.5.2.3
   H2O + (S)-dihydroorotate ⇌ H(+) + N-carbamoyl-L-aspartate(2-)  (intracellular)
   Genes: CaO19_1977 or CaO19_9533

3. carbamoyl-phosphate:L-aspartate carbamoyltransferase, EC 2.1.3.2
   H(+) + N-carbamoyl-L-aspartate(2-) + phosphate ⇌ carbamoyl phosphate(2-) + L-aspartate(1-)  (intracellular)
   Genes: CaO19_2360 or CaO19_9896

4. hydrogen-carbonate:L-glutamine amido-ligase (ADP-forming, carbamate-phosphorylating), EC 6.3.5.5
   H2O + 2 ATP + L-glutamine zwitterion + bicarbonate ⇌ 2 H(+) + carbamoyl phosphate(2-) + 2 ADP + L-glutamate + phosphate  (intracellular)
   Genes: CaO19_10732 or CaO19_12100 or CaO19_2360 or CaO19_3221 or CaO19_4630 or CaO19_9896

5. UTP:L-glutamine amido-ligase (ADP-forming), EC 6.3.4.2
   2 H(+) + CTP(3-) + ADP + L-glutamate + phosphate ⇌ UTP (3-) + H2O + ATP + L-glutamine zwitterion  (intracellular)
   Genes: CaO19_11423 or CaO19_3941

6. UTP:RNA uridylyltransferase, EC 2.7.7.48, 2.7.7.52, 2.7.7.6
   diphosphate(3-) + A 3'-phosphopolynucleotide ⇌ UTP (3-) + A 3'-phosphopolynucleotide  (intracellular)
   Genes: CaO19_10125 or CaO19_10166 or CaO19_10230 or CaO19_10349 or CaO19_10615 or CaO19_10855 or CaO19_10857 or CaO19_11048 or CaO19_12361 or CaO19_1248 or CaO19_12820 or CaO19_13051 or CaO19_13269 or CaO19_13691 or CaO19_13696 or CaO19_145 or CaO19_172 or CaO19_1839 or CaO19_2017 or CaO19_2276 or CaO19_2287 or CaO19_2594 or CaO19_2643 or CaO19_2715 or CaO19_2831 or CaO19_2847 or CaO19_3103 or CaO19_3347 or CaO19_3349 or CaO19_3564 or CaO19_443 or CaO19_4896 or CaO19_5360 or CaO19_5608 or CaO19_5847 or CaO19_6314 or CaO19_6340 or CaO19_6903 or CaO19_7062 or CaO19_7255 or CaO19_7655 or CaO19_7785 or CaO19_7805 or CaO19_8073 or CaO19_8832 or CaO19_9397 or CaO19_9567 or CaO19_9816 or CaO19_9827

7. CTP:RNA cytidylyltransferase (DNA-directed), EC 2.7.7.48, 2.7.7.6
   A 3'-phosphopolynucleotide + CTP(3-) ⇌ diphosphate(3-) + A 3'-phosphopolynucleotide  (intracellular)
   Genes: CaO19_10125 or CaO19_10166 or CaO19_10230 or CaO19_10349 or CaO19_10615 or CaO19_10855 or CaO19_10857 or CaO19_11048 or CaO19_12361 or CaO19_1248 or CaO19_12820 or CaO19_13051 or CaO19_13269 or CaO19_13691 or CaO19_13696 or CaO19_145 or CaO19_172 or CaO19_1839 or CaO19_2017 or CaO19_2276 or CaO19_2287 or CaO19_2594 or CaO19_2643 or CaO19_2715 or CaO19_2831 or CaO19_2847 or CaO19_3103 or CaO19_3347 or CaO19_3349 or CaO19_3564 or CaO19_443 or CaO19_4896 or CaO19_5360 or CaO19_5608 or CaO19_5847 or CaO19_6314 or CaO19_6340 or CaO19_6903 or CaO19_7062 or CaO19_7255 or CaO19_7655 or CaO19_7785 or CaO19_7805 or CaO19_8073 or CaO19_8832 or CaO19_9397 or CaO19_9567 or CaO19_9816 or CaO19_9827

8. Orotidine-5'-phosphate:diphosphate phospho-alpha-D-ribosyl-transferase, EC 2.4.2.10
   orotate + 5-phosphoribosyl diphosphate ⇌ diphosphate(3-) + orotidine 5'-phosphate(3-)  (intracellular)
   Genes: CaO19_10087

9. orotidine-5'-phosphate carboxy-lyase (UMP-forming), EC 4.1.1.23
   H(+) + orotidine 5'-phosphate(3-) ⇌ CO(2) + UMP(2-)  (intracellular)
   Genes: CaO19_1716 or CaO19_9284

10. ATP:UMP phosphotransferase, EC 2.7.4.14, 2.7.4.22, 2.7.4.25, 2.7.4.4
   UDP + ADP ⇌ ATP + UMP(2-)  (intracellular)
   Genes: CaO19_12662 or CaO19_5195

11. UDP phosphohydrolase, EC 3.1.3.31, 3.6.1.15, 3.6.1.22, 3.6.1.42, 3.6.1.5, 3.6.1.6, 3.6.1.9, 3.6.4.9
   UDP + H2O ⇌ H(+) + UMP(2-) + phosphate  (intracellular)
   Genes: CaO19_10432 or CaO19_2915

12. UMP:diphosphate phospho-alpha-D-ribosyltransferase, EC 2.4.2.9
   uracil + 5-phosphoribosyl diphosphate ⇌ diphosphate(3-) + UMP(2-)  (intracellular)
   Genes: CaO19_10163 or CaO19_2640

13. Deoxycytidine triphosphate:DNA deoxynucleotidyltransferase (DNA-directed), EC 2.7.7.7
   diphosphate(3-) + DNA ⇌ dCTP(3-) + DNA  (intracellular)
   Genes: CaO19_10002 or CaO19_10314 or CaO19_10403 or CaO19_10581 or CaO19_11442 or CaO19_11513 or CaO19_13294 or CaO19_2088 or CaO19_2365 or CaO19_2465 or CaO19_2796 or CaO19_2885 or CaO19_3063 or CaO19_3960 or CaO19_4030 or CaO19_5873 or CaO19_7564 or CaO19_9635 or CaO19_9901 or CaO19_5182 or CaO19_10935 or CaO19_1406 or CaO19_3431 or CaO19_7389 or CaO19_7390 or CaO19_8984

14. dCTP:uridine 5'-phosphotransferase, EC 2.7.1.48
   2 H(+) + dCDP + UMP(2-) ⇌ uridine + dCTP(3-)  (intracellular)
   Genes: CaO19_13286 or CaO19_5864

15. dCTP:cytidine 5'-phosphotransferase, EC 2.7.1.48
   2 H(+) + CMP + dCDP ⇌ cytidine + dCTP(3-)  (intracellular)
   Genes: CaO19_13286 or CaO19_5864

16. ATP:cytidine 5'-phosphotransferase, EC 2.7.1.-, 2.7.1.48, 2.7.1.76
   H(+) + CMP + ADP ⇌ ATP + cytidine  (intracellular)
   Genes: CaO19_13286 or CaO19_5864

17. UTP:cytidine 5'-phosphotransferase, EC 2.7.1.48
   2 H(+) + UDP + CMP ⇌ UTP (3-) + cytidine  (intracellular)
   Genes: CaO19_13286 or CaO19_5864

18. GTP:cytidine 5'-phosphotransferase, EC 2.7.1.-, 2.7.1.48
   H(+) + cytidine + GTP ⇌ H(+) + GDP(2-) + CMP  (intracellular)
   Genes: CaO19_13286 or CaO19_5864

19. GTP:uridine 5'-phosphotransferase, EC 2.7.1.48
   H(+) + uridine + GTP ⇌ H(+) + GDP(2-) + UMP(2-)  (intracellular)
   Genes: CaO19_13286 or CaO19_5864

20. ATP:uridine 5'-phosphotransferase, EC 2.7.1.48
   H(+) + ADP + UMP(2-) ⇌ uridine + ATP  (intracellular)
   Genes: CaO19_13286 or CaO19_5864

21. UTP:uridine 5'-phosphotransferase, EC 2.7.1.48
   2 H(+) + UDP + UMP(2-) ⇌ UTP (3-) + uridine  (intracellular)
   Genes: CaO19_13286 or CaO19_5864

22. ITP:uridine 5'-phosphotransferase, EC 2.7.1.48
   2 H(+) + UMP(2-) + IDP ⇌ uridine + ITP(3-)  (intracellular)
   Genes: CaO19_13286 or CaO19_5864

23. ITP:cytidine 5'-phosphotransferase, EC 2.7.1.48
   2 H(+) + CMP + IDP ⇌ cytidine + ITP(3-)  (intracellular)
   Genes: CaO19_13286 or CaO19_5864

24. dATP:cytidine 5'-phosphotransferase, EC 2.7.1.48
   H(+) + CMP + dADP ⇌ dATP + cytidine  (intracellular)
   Genes: CaO19_13286 or CaO19_5864

25. dGTP:cytidine 5'-phosphotransferase, EC 2.7.1.48
   2 H(+) + CMP + dGDP ⇌ cytidine + dGTP(3-)  (intracellular)
   Genes: CaO19_13286 or CaO19_5864

26. dTTP:cytidine 5'-phosphotransferase, EC 2.7.1.48
   2 H(+) + dTDP + CMP ⇌ cytidine + dTTP(3-)  (intracellular)
   Genes: CaO19_13286 or CaO19_5864

27. dUTP:cytidine 5'-phosphotransferase, EC 2.7.1.48
   2 H(+) + CMP + dUDP ⇌ cytidine + dUTP(3-)  (intracellular)
   Genes: CaO19_13286 or CaO19_5864

28. Cytidine-5'-monophosphate phosphohydrolase, EC 3.1.3.1, 3.1.3.2, 3.1.3.5
   H2O + CMP ⇌ cytidine + phosphate  (intracellular)
   Genes: CaO19_11902 or CaO19_4424

29. dUTP:uridine 5'-phosphotransferase, EC 2.7.1.48
   2 H(+) + dUDP + UMP(2-) ⇌ uridine + dUTP(3-)  (intracellular)
   Genes: CaO19_13286 or CaO19_5864

30. dUTP nucleotidohydrolase, EC 3.6.1.19, 3.6.1.23
   H2O + dUTP(3-) ⇌ H(+) + diphosphate(3-) + dUMP  (intracellular)
   Genes: CaO19_10832 or CaO19_3322

31. dCMP aminohydrolase, EC 3.5.4.12, 3.5.4.14
   H(+) + H2O + dCMP(2-) ⇌ NH4(+) + dUMP  (intracellular)
   Genes: CaO19_7243

32. ATP:dUMP phosphotransferase, EC 2.7.4.14, 2.7.4.22, 2.7.4.25, 2.7.4.4, 2.7.4.9, 2.7.4.-
   dUDP + ADP ⇌ dUMP + ATP  (intracellular)
   Genes: CaO19_1137 or CaO19_8730

33. 5,10-Methylenetetrahydrofolate:dUMP C-methyltransferase, EC 2.1.1.45
   (6R)-5,10-methylenetetrahydrofolate + dUMP ⇌ dTMP + dihydrofolate(2-)  (intracellular)
   Genes: CaO19_11033 or CaO19_3549

34. ATP:dTMP phosphotransferase, EC 2.7.4.12, 2.7.4.9
   dTDP + ADP ⇌ dTMP + ATP  (intracellular)
   Genes: CaO19_1137 or CaO19_8730

35. dTDP phosphohydrolase, EC 3.1.3.2, 3.6.1.15, 3.6.1.5
   dTDP + H2O ⇌ H(+) + dTMP + phosphate  (intracellular)
   Genes: CaO19_10432 or CaO19_2915

36. Thymidylate 5'-phosphohydrolase, EC 3.1.3.35, 3.1.3.5
   H2O + dTMP ⇌ thymidine + phosphate  (intracellular)
   Genes: CaO19_11902 or CaO19_4424

37. UTP:ammonia ligase (ADP-forming), EC 6.3.4.2
   2 H(+) + CTP(3-) + ADP + phosphate ⇌ UTP (3-) + NH4(+) + ATP  (intracellular)
   Genes: CaO19_11423 or CaO19_3941

38. ATP:UDP phosphotransferase, EC 2.7.4.6
   H(+) + UDP + ATP ⇌ UTP (3-) + ADP  (intracellular)
   Genes: CaO19_11786 or CaO19_4311

39. UTP phosphohydrolase, EC 3.1.3.31, 3.1.3.8, 3.6.1.15, 3.6.1.28, 3.6.1.3, 3.6.1.39, 3.6.1.5, 3.6.1.6, 3.6.1.9, 3.6.3.44, 3.6.4.1, 3.6.4.12, 3.6.4.13, 3.6.4.2, 3.6.4.8, 3.6.4.9
   H(+) + H(+) + UDP + phosphate ⇌ UTP (3-) + H2O  (intracellular)
   Genes: CaO19_10432 or CaO19_2915

40. deoxythymidine triphosphate:DNA deoxynucleotidyltransferase (DNA-directed), EC 2.7.7.7
   diphosphate(3-) + DNA ⇌ dTTP(3-) + DNA  (intracellular)
   Genes: CaO19_10002 or CaO19_10314 or CaO19_10403 or CaO19_10581 or CaO19_11442 or CaO19_11513 or CaO19_13294 or CaO19_2088 or CaO19_2365 or CaO19_2465 or CaO19_2796 or CaO19_2885 or CaO19_3063 or CaO19_3960 or CaO19_4030 or CaO19_5873 or CaO19_7564 or CaO19_9635 or CaO19_9901 or CaO19_5182 or CaO19_10935 or CaO19_1406 or CaO19_3431 or CaO19_7389 or CaO19_7390 or CaO19_8984

41. dTTP:uridine 5'-phosphotransferase, EC 2.7.1.48
   2 H(+) + dTDP + UMP(2-) ⇌ uridine + dTTP(3-)  (intracellular)
   Genes: CaO19_13286 or CaO19_5864

42. ATP:dTDP phosphotransferase, EC 2.7.4.6
   H(+) + dTDP + ATP ⇌ dTTP(3-) + ADP  (intracellular)
   Genes: CaO19_11786 or CaO19_4311

43. dTTP nucleotidohydrolase, EC 3.6.1.15, 3.6.1.39, 3.6.1.5
   H2O + dTTP(3-) ⇌ H(+) + dTDP + phosphate  (intracellular)
   Genes: CaO19_10432 or CaO19_2915

44. dATP:uridine 5'-phosphotransferase, EC 2.7.1.48
   H(+) + dADP + UMP(2-) ⇌ dATP + uridine  (intracellular)
   Genes: CaO19_13286 or CaO19_5864

45. dGTP:uridine 5'-phosphotransferase, EC 2.7.1.48
   2 H(+) + dGDP + UMP(2-) ⇌ uridine + dGTP(3-)  (intracellular)
   Genes: CaO19_13286 or CaO19_5864

46. Uridine 5'-monophosphate phosphohydrolase, EC 3.1.3.1, 3.1.3.2, 3.1.3.25, 3.1.3.31, 3.1.3.5, 3.1.4.16
   H2O + UMP(2-) ⇌ uridine + phosphate  (intracellular)
   Genes: CaO19_11902 or CaO19_4424

47. Uridine ribohydrolase, EC 3.2.2.3
   H2O + uridine ⇌ uracil + beta-D-ribose  (intracellular)
   Genes: CaO19_1888 or CaO19_9444

48. deoxyuridine:orthophosphate 2-deoxy-D-ribosyltransferase, EC 2.4.2.1, 2.4.2.2, 2.4.2.23, 2.4.2.4
   2'-deoxyuridine + phosphate ⇌ uracil + 2-deoxy-alpha-D-ribose 1-phosphate(2-)  (intracellular)
   Genes: CaO19_317 or CaO19_7949

49. uracil hydro-lyase (adding D-ribose 5-phosphate;pseudouridine-5'-phosphate-forming), EC 3.2.-.-, 4.2.1.70
   H2O + pseudouridine 5'-phosphate(2-) ⇌ uracil + D-ribose 5-phosphate  (intracellular)
   Genes: CaO19_6185

50. ATP:dUDP phosphotransferase, EC 2.7.4.6
   H(+) + ATP + dUDP ⇌ dUTP(3-) + ADP  (intracellular)
   Genes: CaO19_11786 or CaO19_4311

51. ATP:dCDP phosphotransferase, EC 2.7.4.6
   H(+) + ATP + dCDP ⇌ dCTP(3-) + ADP  (intracellular)
   Genes: CaO19_11786 or CaO19_4311

52. (S)-dihydroorotate:quinone oxidoreductase, EC 1.3.5.2
   orotate + a quinol ⇌ a quinone + (S)-dihydroorotate  (intracellular)
   Genes: CaO19_12299 or CaO19_4836

53. (S)-dihydroorotate:NAD+ oxidoreductase, EC 1.3.1.14, 1.3.3.2, 1.3.99.11
   H(+) + NADH(2-) + orotate ⇌ (S)-dihydroorotate + NAD(+)  (intracellular)
   Genes: CaO19_12299 or CaO19_4836

54. 3-hydroxypropionate:NADP+ oxidoreductase, EC 1.1.1.-, 1.1.1.298
   H(+) + 3-oxopropanoate + NADPH ⇌ NADP(+) + 3-hydroxypropanoate  (intracellular)
   Genes: CaO19_12103 or CaO19_4633

55. NADPH:oxidized-thioredoxin oxidoreductase, EC 1.6.4.5, 1.8.1.9
   H(+) + thioredoxin disulfide + NADPH ⇌ thioredoxin + NADP(+)  (intracellular)
   Genes: CaO19_11766 or CaO19_4290

56. 2'-Deoxyuridine 5'-diphosphate:oxidized-thioredoxin 2'-oxidoreductase, EC 1.17.4.1
   thioredoxin + UDP ⇌ thioredoxin disulfide + H2O + dUDP  (intracellular)
   Genes: CaO19_13201 or CaO19_13223 or CaO19_13267 or CaO19_5779 or CaO19_5801 or CaO19_5845

57. 2'-Deoxycytidine diphosphate:oxidized-thioredoxin 2'-oxidoreductase, EC 1.17.4.1
   thioredoxin + CDP ⇌ thioredoxin disulfide + H2O + dCDP  (intracellular)
   Genes: CaO19_13201 or CaO19_13223 or CaO19_13267 or CaO19_5779 or CaO19_5801 or CaO19_5845

58. ATP:dCMP phosphotransferase, EC 2.7.4.14, 2.7.4.25, 2.7.4.-
   dCDP + ADP ⇌ dCMP(2-) + ATP  (intracellular)
   Genes: CaO19_12662 or CaO19_5195

59. 2'-Deoxycytidine 5'-monophosphate phosphohydrolase, EC 3.1.3.-, 3.1.3.5
   H2O + dCMP(2-) ⇌ 2'-deoxycytidine + phosphate  (intracellular)
   Genes: CaO19_11902 or CaO19_4424

60. dCDP nucleotidohydrolase, EC 3.6.1.12, 3.6.1.15, 3.6.1.19, 3.6.1.6, 3.6.1.9
   H2O + dCDP ⇌ H(+) + dCMP(2-) + phosphate  (intracellular)
   Genes: CaO19_12662 or CaO19_5195

61. CTP phosphohydrolase, EC 3.1.3.2, 3.1.3.8, 3.1.4.16, 3.1.4.37, 3.6.1.15, 3.6.1.28, 3.6.1.3, 3.6.1.5, 3.6.1.6, 3.6.1.9, 3.6.3.44, 3.6.4.1, 3.6.4.12, 3.6.4.13, 3.6.4.2, 3.6.4.8, 3.6.4.9
   H2O + CTP(3-) ⇌ H(+) + CDP + phosphate  (intracellular)
   Genes: CaO19_10432 or CaO19_2915

62. ATP:CDP phosphotransferase, EC 2.7.4.3, 2.7.4.6
   H(+) + CDP + ATP ⇌ CTP(3-) + ADP  (intracellular)
   Genes: CaO19_11786 or CaO19_4311

63. CDP phosphohydrolase, EC 3.1.3.2, 3.1.3.31, 3.1.4.16, 3.1.4.37, 3.6.1.15, 3.6.1.5, 3.6.1.6, 3.6.1.9, 3.6.4.9
   H2O + CDP ⇌ H(+) + CMP + phosphate  (intracellular)
   Genes: CaO19_10432 or CaO19_2915

64. ATP:CMP phosphotransferase, EC 2.7.4.14, 2.7.4.25, 2.7.4.3
   CDP + ADP ⇌ ATP + CMP  (intracellular)
   Genes: CaO19_12662 or CaO19_5195

Subsystem: Pyrimidine metabolism